# Chromatin organisation > post-translational histone modification > histone lysine methylation > COMPASS histone trimethylation complex > component WDR5

Organism: Eragrostis curvula
Source: MapMan bin assignment (PLAZA 5.0)

Genes assigned to this bin (3):
- EJB05_04763
- EJB05_11692
- EJB05_28978

Identifier: 12.3.3.1.3
Parent bin: Chromatin organisation > post-translational histone modification > histone lysine methylation > COMPASS histone trimethylation complex
